IMP biosynthesis via de novo pathway in Nitratifractor salsuginis DSM 16511

Class: Purine metabolism. Proteins placed by automatic annotation (unreviewed entries).

Sub-pathway: IMP from 5-formamido-1-(5-phospho-D-ribosyl)imidazole-4-carboxamide
Step 1 of 1: IMP cyclohydrolase (EC 3.5.4.10); phosphoribosylaminoimidazolecarboxamide formyltransferase (EC 2.1.2.3). Genes: purH (Nitsa_0722, E6X1Y1)
  IMP + H2O = 5-formamido-1-(5-phospho-D-ribosyl)imidazole-4-carboxamide [RHEA:18445]
  (6R)-10-formyltetrahydrofolate + 5-amino-1-(5-phospho-beta-D-ribosyl)imidazole-4-carboxamide = 5-formamido-1-(5-phospho-D-ribosyl)imidazole-4-carboxamide + (6S)-5,6,7,8-tetrahydrofolate [RHEA:22192]

Sub-pathway: N(1)-(5-phospho-D-ribosyl)glycinamide from 5-phospho-alpha-D-ribose 1-diphosphate
Step 1 of 2: amidophosphoribosyltransferase (EC 2.4.2.14). Genes: purF (Nitsa_0667, E6X1K2)
  5-phospho-beta-D-ribosylamine + L-glutamate + diphosphate = 5-phospho-alpha-D-ribose 1-diphosphate + L-glutamine + H2O [RHEA:14905]
Step 2 of 2: phosphoribosylamine--glycine ligase (EC 6.3.4.13). Genes: purD (Nitsa_0457, E6X0D8)
  5-phospho-beta-D-ribosylamine + glycine + ATP = N(1)-(5-phospho-beta-D-ribosyl)glycinamide + ADP + phosphate + H(+) [RHEA:17453]

Sub-pathway: N(2)-formyl-N(1)-(5-phospho-D-ribosyl)glycinamide from N(1)-(5-phospho-D-ribosyl)glycinamide (10-formyl THF route)
Step 1 of 1: phosphoribosylglycinamide formyltransferase 1 (EC 2.1.2.2). Genes: purN (Nitsa_0246, E6WZ68)
  N(1)-(5-phospho-beta-D-ribosyl)glycinamide + (6R)-10-formyltetrahydrofolate = N(2)-formyl-N(1)-(5-phospho-beta-D-ribosyl)glycinamide + (6S)-5,6,7,8-tetrahydrofolate + H(+) [RHEA:15053]

Sub-pathway: N(2)-formyl-N(1)-(5-phospho-D-ribosyl)glycinamide from N(1)-(5-phospho-D-ribosyl)glycinamide (formate route)
Step 1 of 1: phosphoribosylglycinamide formyltransferase 2 (EC 6.3.1.21). Genes: purT (Nitsa_0243, E6WZ65)
  N(1)-(5-phospho-beta-D-ribosyl)glycinamide + formate + ATP = N(2)-formyl-N(1)-(5-phospho-beta-D-ribosyl)glycinamide + ADP + phosphate + H(+) [RHEA:24829]

Sub-pathway: 5-amino-1-(5-phospho-D-ribosyl)imidazole from N(2)-formyl-N(1)-(5-phospho-D-ribosyl)glycinamide
Step 1 of 2: phosphoribosylformylglycinamidine synthase (EC 6.3.5.3). Genes: purL (Nitsa_1308, E6WYX3), purS (Nitsa_1511, E6X036)
  N(2)-formyl-N(1)-(5-phospho-beta-D-ribosyl)glycinamide + L-glutamine + ATP + H2O = 2-formamido-N(1)-(5-O-phospho-beta-D-ribosyl)acetamidine + L-glutamate + ADP + phosphate + H(+) [RHEA:17129]
Step 1 of 2: phosphoribosylformylglycinamidine synthase (EC 6.3.5.3); glutaminase (EC 3.5.1.2). Genes: purQ (Nitsa_1512, E6X037)
  N(2)-formyl-N(1)-(5-phospho-beta-D-ribosyl)glycinamide + L-glutamine + ATP + H2O = 2-formamido-N(1)-(5-O-phospho-beta-D-ribosyl)acetamidine + L-glutamate + ADP + phosphate + H(+) [RHEA:17129]
  L-glutamine + H2O = L-glutamate + NH4(+) [RHEA:15889]
Step 2 of 2: phosphoribosylformylglycinamidine cyclo-ligase (EC 6.3.3.1). Genes: purM (Nitsa_2112, E6X3E0)
  2-formamido-N(1)-(5-O-phospho-beta-D-ribosyl)acetamidine + ATP = 5-amino-1-(5-phospho-beta-D-ribosyl)imidazole + ADP + phosphate + H(+) [RHEA:23032]

Sub-pathway: 5-amino-1-(5-phospho-D-ribosyl)imidazole-4-carboxylate from 5-amino-1-(5-phospho-D-ribosyl)imidazole (N5-CAIR route)
Step 2 of 2: 5-(carboxyamino)imidazole ribonucleotide mutase (EC 5.4.99.18). Genes: purE (Nitsa_0695, E6X1V4)
  5-carboxyamino-1-(5-phospho-D-ribosyl)imidazole + H(+) = 5-amino-1-(5-phospho-D-ribosyl)imidazole-4-carboxylate [RHEA:13193]

Sub-pathway: 5-amino-1-(5-phospho-D-ribosyl)imidazole-4-carboxamide from 5-amino-1-(5-phospho-D-ribosyl)imidazole-4-carboxylate
Step 1 of 2: phosphoribosylaminoimidazolesuccinocarboxamide synthase (EC 6.3.2.6). Genes: purC (Nitsa_1510, E6X035)
  5-amino-1-(5-phospho-D-ribosyl)imidazole-4-carboxylate + L-aspartate + ATP = (2S)-2-[5-amino-1-(5-phospho-beta-D-ribosyl)imidazole-4-carboxamido]succinate + ADP + phosphate + 2 H(+) [RHEA:22628]
Step 2 of 2: adenylosuccinate lyase (EC 4.3.2.2). Genes: Nitsa_0067 (E6WY92)
  N(6)-(1,2-dicarboxyethyl)-AMP = fumarate + AMP [RHEA:16853]
  (2S)-2-[5-amino-1-(5-phospho-beta-D-ribosyl)imidazole-4-carboxamido]succinate = 5-amino-1-(5-phospho-beta-D-ribosyl)imidazole-4-carboxamide + fumarate [RHEA:23920]

Sub-pathway: formate from 10-formyl-5,6,7,8-tetrahydrofolate
Step 1 of 1: formyltetrahydrofolate deformylase (EC 3.5.1.10). Genes: purU (Nitsa_0590, E6X155)
  (6R)-10-formyltetrahydrofolate + H2O = (6S)-5,6,7,8-tetrahydrofolate + formate + H(+) [RHEA:19833]
